Protein homeostasis > ubiquitin-proteasome system > ubiquitin-fold protein conjugation > SUMO conjugation (sumoylation) > SUMO activating E1 heterodimer
Musa acuminata, MapMan bin assignment (PLAZA 5.0)

Identifier: 19.2.2.2.2
Parent bin: Protein homeostasis > ubiquitin-proteasome system > ubiquitin-fold protein conjugation > SUMO conjugation (sumoylation)
Child terms with annotated genes: Protein homeostasis > ubiquitin-proteasome system > ubiquitin-fold protein conjugation > SUMO conjugation (sumoylation) > SUMO activating E1 heterodimer > small component SAE1 (1); Protein homeostasis > ubiquitin-proteasome system > ubiquitin-fold protein conjugation > SUMO conjugation (sumoylation) > SUMO activating E1 heterodimer > large component SAE2 (2)

Protein homeostasis > ubiquitin-proteasome system > ubiquitin-fold protein conjugation > SUMO conjugation (sumoylation) > SUMO activating E1 heterodimer > small component SAE1 (1):
Ma06_g21910

Protein homeostasis > ubiquitin-proteasome system > ubiquitin-fold protein conjugation > SUMO conjugation (sumoylation) > SUMO activating E1 heterodimer > large component SAE2 (2):
Ma08_g00210 Ma05_g07680
